thiamine salvage III

Organism: Brassica oleracea var. oleracea
Source: Boleracea_oleraceaCyc enzyme list, placed on PMN pathways by enzyme name (computationally predicted pathway/genome database)

Reaction steps:
1. thiamine + ATP => H+ + thiamine diphosphate + AMP (EC 2.7.6.2; THIAMIN-PYROPHOSPHOKINASE-RXN)
   enzyme: thiamine pyrophosphokinase, encoded by Bo5g003480, Bo8g001190, Bo9g153740

Genes (3): Bo5g003480, Bo8g001190, Bo9g153740

Identifier: PWY-6898
Synonyms: thiamin salvage III
Pathway class: Thiamine Diphosphate Salvage
Evidence in the reference record: computational
